Basal transcription factors - Puccinia triticina (wheat leaf rust)
KEGG pathway ptrc03022
Organism: Puccinia triticina (wheat leaf rust) (Eukaryotes > Fungi > Basidiomycetes > Pucciniomycetes)
The steps and any description are KEGG's general ones. This genome's genes are matched to them by orthology.
Class: Genetic Information Processing > Transcription

Genes:
- PtA15_13A222: uncharacterized protein [K03123]
- PtA15_2A386: uncharacterized protein [K03124]
- PtA15_3A513: uncharacterized protein [K03124]
- PtA15_10A454: uncharacterized protein [K03120]
- PtA15_16A123: uncharacterized protein [K03120]
- PtA15_3A659: uncharacterized protein [K23358; EC 2.3.1.48]
- PtA15_1A1023: uncharacterized protein [K03128]
- PtA15_4A427: uncharacterized protein [K03134]
- PtA15_8A696: uncharacterized protein [K03130]
- PtA15_2A672: uncharacterized protein [K03131]
- PtA15_2A806: uncharacterized protein [K03133]
- PtA15_5A92: uncharacterized protein [K03135]
- PtA15_2A869: uncharacterized protein [K03136]
- PtA15_11A586: uncharacterized protein [K03137]
- PtA15_12A418: uncharacterized protein [K03141]
- PtA15_4A142: uncharacterized protein [K03142]
- PtA15_5A286: uncharacterized protein [K03142]
- PtA15_11A628: uncharacterized protein [K03143]
- PtA15_11A526: uncharacterized protein [K03144]
- PtA15_6A389: uncharacterized protein [K10843; EC 5.6.2.4]
- PtA15_8A682: uncharacterized protein [K10844; EC 5.6.2.3]
- PtA15_7A778: uncharacterized protein [K02202; EC 2.7.11.22, 2.7.11.23]
- PtA15_4A408: uncharacterized protein [K10842]
- PtA15_6A397: uncharacterized protein [K10842]
- PtA15_5A151: uncharacterized protein [K06634]
